L-lysine degradation via saccharopine pathway in Mariprofundus ferrinatatus

Class: Amino-acid degradation. Proteins placed by automatic annotation (unreviewed entries).

Sub-pathway: glutaryl-CoA from L-lysine
Step 6 of 6: dihydrolipoyllysine-residue succinyltransferase (EC 2.3.1.61). Genes: Ga0123462_0604 (A0A2K8L970)
  N(6)-[(R)-dihydrolipoyl]-L-lysyl-[protein] + succinyl-CoA = N(6)-[(R)-S(8)-succinyldihydrolipoyl]-L-lysyl-[protein] + CoA [RHEA:15213]
